Organism: Oriolus oriolus. Proteins placed by automatic annotation (unreviewed entries).

Sub-pathway: selenocysteinyl-tRNA(Sec) from L-seryl-tRNA(Sec) (archaeal/eukaryal route)
Step 2 of 2: O-phospho-L-seryl-tRNA(Sec):L-selenocysteinyl-tRNA synthase (EC 2.9.1.2). Genes: Sepsecs (ORIORI_R08066, A0A7L1Q3P2)
  O-phospho-L-seryl-tRNA(Sec) + selenophosphate + H2O = L-selenocysteinyl-tRNA(Sec) + 2 phosphate [RHEA:25041]

Pathway: selenocysteinyl-tRNA(Sec) biosynthesis (aminoacyl-trna biosynthesis) in Oriolus oriolus.
